Polypeptide chain elongation in Enterovibrio norvegicus FF-454

Class: Protein biosynthesis. Proteins placed by automatic annotation (unreviewed entries).

Other members. Genes: efp (A1OK_11585, A0A1E5C4X8)
